Taurine and hypotaurine metabolism - Candidatus Thiodictyon syntrophicum
KEGG pathway tsy00430
Organism: Candidatus Thiodictyon syntrophicum (Prokaryotes > Bacteria > other Gammaproteobacteria > Thiodictyon)
Projected from a reference pathway through KEGG orthologs, so not all of it need apply to this organism.
Only part of this genome's gene assignments is listed here.
Class: Metabolism > Metabolism of other amino acids

[Phosphate acetyltransferase-acetate kinase pathway, acetyl-CoA => acetate (module M00579, complete in this genome)]
1) Acetyl-CoA <=> Acetyl phosphate. Acetyl-CoA + Orthophosphate <=> CoA + Acetyl phosphate (R00230, EC 2.3.1.8). Catalysed by phosphate acetyltransferase: THSYN_06205, THSYN_30760; phosphate acetyltransferase: THSYN_13145, THSYN_29635.
2) Acetyl phosphate <=> Acetate. ATP + Acetate <=> ADP + Acetyl phosphate (R00315, EC 2.7.2.1). Catalysed by acetate kinase: THSYN_06210, THSYN_30765.

[Further reactions]
* L-Alanine <=> Pyruvate. L-Alanine + NAD+ + H2O <=> Pyruvate + Ammonia + NADH + H+ (R00396, EC 1.4.1.1). Catalysed by alanine dehydrogenase: THSYN_04230.

[Modules complete in this genome]
* Phosphate acetyltransferase-acetate kinase pathway, acetyl-CoA => acetate (M00579)
